MapMan bin: Cell division > cytokinesis > endoplasmic reticulum (ER) reorganisation
Species: Beta vulgaris subsp. vulgaris
Database: MapMan bin assignment (MapMan store resource 534)
Identifier: 13.4.5
Parent bin: Cell division > cytokinesis
Child terms with annotated genes: Cell division > cytokinesis > endoplasmic reticulum (ER) reorganisation > ER-tubule curvature-inducing protein (Reticulon) (10); Cell division > cytokinesis > endoplasmic reticulum (ER) reorganisation > ER tubulae formation factor (RHD3/RL) (2); Cell division > cytokinesis > endoplasmic reticulum (ER) reorganisation > regulatory E3 ubiquitin protein ligase (LUNAPARK) (1); Cell division > cytokinesis > endoplasmic reticulum (ER) reorganisation > ER body formation factor (NAIP) (2)

Cell division > cytokinesis > endoplasmic reticulum (ER) reorganisation > ER-tubule curvature-inducing protein (Reticulon) (10):
- bv1_003910_jemf
- bv2_042700_yrxc
- bv3_052970_wcif
- bv3_069730_ppkh
- bv5_099710_wepq
- bv5_126400_pcwo
- bv6_142390_kqpa
- bv9_203870_ycxw
- bv9_220310_yupi
- bv9_223870_upwx

Cell division > cytokinesis > endoplasmic reticulum (ER) reorganisation > ER tubulae formation factor (RHD3/RL) (2):
- bv4_083900_ukck
- bv7_176770_rsyi

Cell division > cytokinesis > endoplasmic reticulum (ER) reorganisation > regulatory E3 ubiquitin protein ligase (LUNAPARK) (1):
bv3_056440_suss

Cell division > cytokinesis > endoplasmic reticulum (ER) reorganisation > ER body formation factor (NAIP) (2):
- bv_006530_uura
- bv_013170_zddm
